A KEGG organism pathway
Organism: Eshraghiella crossota (Prokaryotes > Bacteria > Clostridia > Eshraghiella)
Genes are placed on KEGG's reference pathway by orthology. The organism may not use every step.

## Reaction sequence 1
1) Acetyl-[acyl-carrier protein] + Malonyl-[acyl-carrier protein] => Acetoacetyl-[acp]. Acetyl-[acyl-carrier protein] + Malonyl-[acyl-carrier protein] <=> Acetoacetyl-[acp] + CO2 + Acyl-carrier protein (R04355, EC 2.3.1.179). Catalysed by 3-oxoacyl-[acyl-carrier-protein] synthase II: fabF (NQ527_03830).
2) Acetoacetyl-[acp] <=> (3R)-3-Hydroxybutanoyl-[acyl-carrier protein]. (3R)-3-Hydroxybutanoyl-[acyl-carrier protein] + NADP+ <=> Acetoacetyl-[acp] + NADPH + H+ (R04533, EC 1.1.1.100). Catalysed by 3-oxoacyl-[acyl-carrier protein] reductase: NQ527_01055, fabG (NQ527_04490), NQ527_10395.
3) (3R)-3-Hydroxybutanoyl-[acyl-carrier protein] <=> But-2-enoyl-[acyl-carrier protein]. (3R)-3-Hydroxybutanoyl-[acyl-carrier protein] <=> But-2-enoyl-[acyl-carrier protein] + H2O (R04428, EC 4.2.1.59). Catalysed by 3-hydroxyacyl-[acyl-carrier-protein] dehydratase: fabZ (NQ527_11685).
4) But-2-enoyl-[acyl-carrier protein] <=> Butyryl-[acp]. Butyryl-[acp] + NAD+ <=> But-2-enoyl-[acyl-carrier protein] + NADH + H+ (R04429, EC 1.3.1.9). Catalysed by enoyl-[acyl-carrier protein] reductase II: fabK (NQ527_11690).
5) Butyryl-[acp] + Malonyl-[acyl-carrier protein] => 3-Oxohexanoyl-[acp]. Butyryl-[acp] + Malonyl-[acyl-carrier protein] <=> 3-Oxohexanoyl-[acp] + CO2 + Acyl-carrier protein (R04952, EC 2.3.1.179). Catalysed by 3-oxoacyl-[acyl-carrier-protein] synthase II: fabF.
6) 3-Oxohexanoyl-[acp] <=> (3R)-3-Hydroxyhexanoyl-[acyl-carrier protein]. (3R)-3-Hydroxyhexanoyl-[acyl-carrier protein] + NADP+ <=> 3-Oxohexanoyl-[acp] + NADPH + H+ (R04953, EC 1.1.1.100). Catalysed by 3-oxoacyl-[acyl-carrier protein] reductase: NQ527_01055, fabG, NQ527_10395.
7) (3R)-3-Hydroxyhexanoyl-[acyl-carrier protein] <=> trans-Hex-2-enoyl-[acp]. (3R)-3-Hydroxyhexanoyl-[acyl-carrier protein] <=> trans-Hex-2-enoyl-[acp] + H2O (R04954, EC 4.2.1.59). Catalysed by 3-hydroxyacyl-[acyl-carrier-protein] dehydratase: fabZ.
8) trans-Hex-2-enoyl-[acp] <=> Hexanoyl-[acp]. Hexanoyl-[acp] + NAD+ <=> trans-Hex-2-enoyl-[acp] + NADH + H+ (R04955, EC 1.3.1.9). Catalysed by enoyl-[acyl-carrier protein] reductase II: fabK.
9) Hexanoyl-[acp] + Malonyl-[acyl-carrier protein] => 3-Oxooctanoyl-[acp]. Hexanoyl-[acp] + Malonyl-[acyl-carrier protein] <=> 3-Oxooctanoyl-[acp] + CO2 + Acyl-carrier protein (R04957, EC 2.3.1.179). Catalysed by 3-oxoacyl-[acyl-carrier-protein] synthase II: fabF.
10) 3-Oxooctanoyl-[acp] <=> (3R)-3-Hydroxyoctanoyl-[acyl-carrier protein]. (3R)-3-Hydroxyoctanoyl-[acyl-carrier protein] + NADP+ <=> 3-Oxooctanoyl-[acp] + NADPH + H+ (R04536, EC 1.1.1.100). Catalysed by 3-oxoacyl-[acyl-carrier protein] reductase: NQ527_01055, fabG, NQ527_10395.
11) (3R)-3-Hydroxyoctanoyl-[acyl-carrier protein] <=> trans-Oct-2-enoyl-[acp]. (3R)-3-Hydroxyoctanoyl-[acyl-carrier protein] <=> trans-Oct-2-enoyl-[acp] + H2O (R04537, EC 4.2.1.59). Catalysed by 3-hydroxyacyl-[acyl-carrier-protein] dehydratase: fabZ.
12) trans-Oct-2-enoyl-[acp] <=> Octanoyl-[acp]. Octanoyl-[acp] + NAD+ <=> trans-Oct-2-enoyl-[acp] + NADH + H+ (R04958, EC 1.3.1.9). Catalysed by enoyl-[acyl-carrier protein] reductase II: fabK.
13) Octanoyl-[acp] + Malonyl-[acyl-carrier protein] => 3-Oxodecanoyl-[acp]. Octanoyl-[acp] + Malonyl-[acyl-carrier protein] <=> 3-Oxodecanoyl-[acp] + CO2 + Acyl-carrier protein (R04960, EC 2.3.1.179). Catalysed by 3-oxoacyl-[acyl-carrier-protein] synthase II: fabF.
14) 3-Oxodecanoyl-[acp] <=> (3R)-3-Hydroxydecanoyl-[acyl-carrier protein]. (3R)-3-Hydroxydecanoyl-[acyl-carrier protein] + NADP+ <=> 3-Oxodecanoyl-[acp] + NADPH (R04534, EC 1.1.1.100). Catalysed by 3-oxoacyl-[acyl-carrier protein] reductase: NQ527_01055, fabG, NQ527_10395.
15) (3R)-3-Hydroxydecanoyl-[acyl-carrier protein] <=> trans-Dec-2-enoyl-[acp]. (3R)-3-Hydroxydecanoyl-[acyl-carrier protein] <=> trans-Dec-2-enoyl-[acp] + H2O (R04535, EC 4.2.1.59). Catalysed by 3-hydroxyacyl-[acyl-carrier-protein] dehydratase: fabZ.
16) trans-Dec-2-enoyl-[acp] <=> Decanoyl-[acp]. Decanoyl-[acp] + NAD+ <=> trans-Dec-2-enoyl-[acp] + NADH + H+ (R04961, EC 1.3.1.9). Catalysed by enoyl-[acyl-carrier protein] reductase II: fabK.
17) Decanoyl-[acp] + Malonyl-[acyl-carrier protein] => 3-Oxododecanoyl-[acp]. Decanoyl-[acp] + Malonyl-[acyl-carrier protein] <=> 3-Oxododecanoyl-[acp] + CO2 + Acyl-carrier protein (R04963, EC 2.3.1.179). Catalysed by 3-oxoacyl-[acyl-carrier-protein] synthase II: fabF.
18) 3-Oxododecanoyl-[acp] <=> (3R)-3-Hydroxydodecanoyl-[acyl-carrier protein]. (3R)-3-Hydroxydodecanoyl-[acyl-carrier protein] + NADP+ <=> 3-Oxododecanoyl-[acp] + NADPH + H+ (R04964, EC 1.1.1.100). Catalysed by 3-oxoacyl-[acyl-carrier protein] reductase: NQ527_01055, fabG, NQ527_10395.
19) (3R)-3-Hydroxydodecanoyl-[acyl-carrier protein] <=> trans-Dodec-2-enoyl-[acp]. (3R)-3-Hydroxydodecanoyl-[acyl-carrier protein] <=> trans-Dodec-2-enoyl-[acp] + H2O (R04965, EC 4.2.1.59). Catalysed by 3-hydroxyacyl-[acyl-carrier-protein] dehydratase: fabZ.
20) trans-Dodec-2-enoyl-[acp] <=> Dodecanoyl-[acyl-carrier protein]. Dodecanoyl-[acyl-carrier protein] + NAD+ <=> trans-Dodec-2-enoyl-[acp] + NADH + H+ (R04724, EC 1.3.1.9). Catalysed by enoyl-[acyl-carrier protein] reductase II: fabK.
21) Dodecanoyl-[acyl-carrier protein] + Malonyl-[acyl-carrier protein] => 3-Oxotetradecanoyl-[acp]. Dodecanoyl-[acyl-carrier protein] + Malonyl-[acyl-carrier protein] <=> 3-Oxotetradecanoyl-[acp] + CO2 + Acyl-carrier protein (R04726, EC 2.3.1.179). Catalysed by 3-oxoacyl-[acyl-carrier-protein] synthase II: fabF.
22) 3-Oxotetradecanoyl-[acp] <=> (3R)-3-Hydroxytetradecanoyl-[acyl-carrier protein]. (3R)-3-Hydroxytetradecanoyl-[acyl-carrier protein] + NADP+ <=> 3-Oxotetradecanoyl-[acp] + NADPH + H+ (R04566, EC 1.1.1.100). Catalysed by 3-oxoacyl-[acyl-carrier protein] reductase: NQ527_01055, fabG, NQ527_10395.
23) (3R)-3-Hydroxytetradecanoyl-[acyl-carrier protein] <=> trans-Tetradec-2-enoyl-[acp]. (3R)-3-Hydroxytetradecanoyl-[acyl-carrier protein] <=> trans-Tetradec-2-enoyl-[acp] + H2O (R04568, EC 4.2.1.59). Catalysed by 3-hydroxyacyl-[acyl-carrier-protein] dehydratase: fabZ.
24) trans-Tetradec-2-enoyl-[acp] <=> Tetradecanoyl-[acp]. Tetradecanoyl-[acp] + NAD+ <=> trans-Tetradec-2-enoyl-[acp] + NADH + H+ (R04966, EC 1.3.1.9). Catalysed by enoyl-[acyl-carrier protein] reductase II: fabK.
25) Tetradecanoyl-[acp] + Malonyl-[acyl-carrier protein] => 3-Oxohexadecanoyl-[acp]. Tetradecanoyl-[acp] + Malonyl-[acyl-carrier protein] <=> 3-Oxohexadecanoyl-[acp] + CO2 + Acyl-carrier protein (R04968, EC 2.3.1.179). Catalysed by 3-oxoacyl-[acyl-carrier-protein] synthase II: fabF.
26) 3-Oxohexadecanoyl-[acp] <=> (3R)-3-Hydroxypalmitoyl-[acyl-carrier protein]. (3R)-3-Hydroxypalmitoyl-[acyl-carrier protein] + NADP+ <=> 3-Oxohexadecanoyl-[acp] + NADPH + H+ (R04543, EC 1.1.1.100). Catalysed by 3-oxoacyl-[acyl-carrier protein] reductase: NQ527_01055, fabG, NQ527_10395.
27) (3R)-3-Hydroxypalmitoyl-[acyl-carrier protein] <=> trans-Hexadec-2-enoyl-[acp]. (3R)-3-Hydroxypalmitoyl-[acyl-carrier protein] <=> trans-Hexadec-2-enoyl-[acp] + H2O (R04544, EC 4.2.1.59). Catalysed by 3-hydroxyacyl-[acyl-carrier-protein] dehydratase: fabZ.
28) trans-Hexadec-2-enoyl-[acp] <=> Hexadecanoyl-[acp]. Hexadecanoyl-[acp] + NAD+ <=> trans-Hexadec-2-enoyl-[acp] + NADH + H+ (R04969, EC 1.3.1.9). Catalysed by enoyl-[acyl-carrier protein] reductase II: fabK.

## Reaction sequence 2 (genes listed for only part of it)
1) Acetyl-CoA <=> Malonyl-CoA. Reaction R00742. No gene is listed for this step.
2) Malonyl-CoA => Malonyl-[acyl-carrier protein]. Malonyl-CoA + Acyl-carrier protein <=> CoA + Malonyl-[acyl-carrier protein] (R01626, EC 2.3.1.39). Catalysed by [acyl-carrier-protein] S-malonyltransferase: fabD (NQ527_01065).
3) From the substrate of step 1: Acetyl-CoA => Acetyl-[acyl-carrier protein]. Reaction R01624. No gene is listed for this step.
4) Acetyl-[acyl-carrier protein] + Malonyl-[acyl-carrier protein] => Acetoacetyl-[acp]. Reaction R04355 (fabF), as in step 1 of reaction sequence 1.
Alternative to steps 3-4: Acetyl-CoA + Malonyl-[acyl-carrier protein] => Acetoacetyl-[acp]. Acetyl-CoA + Malonyl-[acyl-carrier protein] <=> Acetoacetyl-[acp] + CoA + CO2 (R10707, EC 2.3.1.180). Catalysed by 3-oxoacyl-[acyl-carrier-protein] synthase III: NQ527_03825.

## Further reactions
Acyl-[acyl-carrier protein] + Malonyl-[acyl-carrier protein] => 3-Oxoacyl-[acyl-carrier protein]. Acyl-[acyl-carrier protein] + Malonyl-[acyl-carrier protein] <=> 3-Oxoacyl-[acyl-carrier protein] + CO2 + Acyl-carrier protein (R02768, EC 2.3.1.179). Catalysed by 3-oxoacyl-[acyl-carrier-protein] synthase II: fabF.
3-Oxoacyl-[acyl-carrier protein] <=> (3R)-3-Hydroxyacyl-[acyl-carrier protein]. (3R)-3-Hydroxyacyl-[acyl-carrier protein] + NADP+ <=> 3-Oxoacyl-[acyl-carrier protein] + NADPH + H+ (R02767, EC 1.1.1.100). Catalysed by 3-oxoacyl-[acyl-carrier protein] reductase: NQ527_01055, fabG, NQ527_10395.
(3R)-3-Hydroxyacyl-[acyl-carrier protein] <=> trans-2,3-Dehydroacyl-[acyl-carrier protein]. (3R)-3-Hydroxyacyl-[acyl-carrier protein] <=> trans-2,3-Dehydroacyl-[acyl-carrier protein] + H2O (R10208, EC 4.2.1.59). Catalysed by 3-hydroxyacyl-[acyl-carrier-protein] dehydratase: fabZ.
trans-2,3-Dehydroacyl-[acyl-carrier protein] <=> Acyl-[acyl-carrier protein]. Acyl-[acyl-carrier protein] + NAD+ <=> trans-2,3-Dehydroacyl-[acyl-carrier protein] + NADH + H+ (R01403, EC 1.3.1.9). Catalysed by enoyl-[acyl-carrier protein] reductase II: fabK.
Hexadecanoyl-[acp] + Malonyl-[acyl-carrier protein] => 3-Oxostearoyl-[acp]. Hexadecanoyl-[acp] + Malonyl-[acyl-carrier protein] <=> 3-Oxostearoyl-[acp] + Acyl-carrier protein + CO2 (R07762, EC 2.3.1.179). Catalysed by 3-oxoacyl-[acyl-carrier-protein] synthase II: fabF.
3-Oxostearoyl-[acp] <=> (3R)-3-Hydroxyoctadecanoyl-[acyl-carrier protein]. 3-Oxostearoyl-[acp] + NADPH + H+ <=> (3R)-3-Hydroxyoctadecanoyl-[acyl-carrier protein] + NADP+ (R07763, EC 1.1.1.100). Catalysed by 3-oxoacyl-[acyl-carrier protein] reductase: NQ527_01055, fabG, NQ527_10395.
(3R)-3-Hydroxyoctadecanoyl-[acyl-carrier protein] <=> (2E)-Octadecenoyl-[acp]. (3R)-3-Hydroxyoctadecanoyl-[acyl-carrier protein] <=> (2E)-Octadecenoyl-[acp] + H2O (R07764, EC 2.3.1.-, 4.2.1.-). Catalysed by 3-hydroxyacyl-[acyl-carrier-protein] dehydratase: fabZ.
(2E)-Octadecenoyl-[acp] <=> Octadecanoyl-[acyl-carrier protein]. (2E)-Octadecenoyl-[acp] + NADH + H+ <=> Octadecanoyl-[acyl-carrier protein] + NAD+ (R07765, EC 1.3.1.9). Catalysed by enoyl-[acyl-carrier protein] reductase II: fabK.

## Other genes on the map
NQ527_01020: phosphopantetheine-binding protein [K02078]
acpP (NQ527_03820): acyl carrier protein [K02078]
acpP (NQ527_06935): acyl carrier protein [K02078]

Name of this pathway: Fatty acid biosynthesis - Eshraghiella crossota
KEGG pathway bcro00061
Class: Metabolism > Lipid metabolism

## Modules complete in this genome
Fatty acid biosynthesis, elongation (M00083)
